Purine nucleoside salvage in Thorsellia anophelis DSM 18579

Class: Purine metabolism. Proteins placed by automatic annotation (unreviewed entries).

Other members. Genes: SAMN02583745_02177 (A0A1I0E067)
